UMP biosynthesis via de novo pathway in Mycobacterium bourgelatii

Class: Pyrimidine metabolism. Proteins placed by automatic annotation (unreviewed entries).

Sub-pathway: (S)-dihydroorotate from bicarbonate
Step 1 of 3: carbamoyl-phosphate synthase (glutamine-hydrolyzing) (EC 6.3.5.5); glutaminase (EC 3.5.1.2). Genes: carA (MBOU_21440, A0A7I9YNE8)
  hydrogencarbonate + L-glutamine + 2 ATP + H2O = carbamoyl phosphate + L-glutamate + 2 ADP + phosphate + 2 H(+) [RHEA:18633]
  L-glutamine + H2O = L-glutamate + NH4(+) [RHEA:15889]
Step 1 of 3: carbamoyl-phosphate synthase (glutamine-hydrolyzing) (EC 6.3.5.5); carbamoyl-phosphate synthase (ammonia) (EC 6.3.4.16). Genes: carB (MBOU_21450, A0A7I9YNM2)
  hydrogencarbonate + L-glutamine + 2 ATP + H2O = carbamoyl phosphate + L-glutamate + 2 ADP + phosphate + 2 H(+) [RHEA:18633]
  hydrogencarbonate + NH4(+) + 2 ATP = carbamoyl phosphate + 2 ADP + phosphate + 2 H(+) [RHEA:18029]
Step 2 of 3: aspartate carbamoyltransferase (EC 2.1.3.2). Genes: pyrB (MBOU_21410, A0A7I9YN67)
  carbamoyl phosphate + L-aspartate = N-carbamoyl-L-aspartate + phosphate + H(+) [RHEA:20013]
Step 3 of 3: dihydroorotase (EC 3.5.2.3). Genes: pyrC (MBOU_21420, A0A7I9YN48)
  (S)-dihydroorotate + H2O = N-carbamoyl-L-aspartate + H(+) [RHEA:24296]

Sub-pathway: orotate from (S)-dihydroorotate (quinone route)
Step 1 of 1: dihydroorotate dehydrogenase (quinone) (EC 1.3.5.2). Genes: pyrD (MBOU_31780, A0A7I9YR28)
  (S)-dihydroorotate + a quinone = orotate + a quinol [RHEA:30187]

Sub-pathway: UMP from orotate
Step 1 of 2: orotate phosphoribosyltransferase (EC 2.4.2.10). Genes: pyrE (MBOU_02110, A0A7I9YHS7)
  orotidine 5'-phosphate + diphosphate = orotate + 5-phospho-alpha-D-ribose 1-diphosphate [RHEA:10380]
Step 2 of 2: orotidine-5'-phosphate decarboxylase (EC 4.1.1.23). Genes: pyrF (MBOU_21460, A0A7I9YN45)
  orotidine 5'-phosphate + H(+) = UMP + CO2 [RHEA:11596]

Not placed at a step:
Other members. Genes: MBOU_34210 (A0A7I9YRR7)
